Pyruvate metabolism - Naegleria gruberi
KEGG pathway ngr00620
Organism: Naegleria gruberi (Eukaryotes > Protists > Heterolobosea > Tetramitia)
Derived from the reference map by orthology, which does not show that the pathway is active here.
Class: Metabolism > Carbohydrate metabolism

## Pyruvate oxidation, pyruvate => acetyl-CoA (module M00307, complete in this genome)
Step 1: Pyruvate + Thiamin diphosphate => 2-(alpha-Hydroxyethyl)thiamine diphosphate. Pyruvate + Thiamin diphosphate <=> 2-(alpha-Hydroxyethyl)thiamine diphosphate + CO2 (R00014, EC 1.2.4.1). Catalysed by pyruvate dehydrogenase E1 component subunit alpha: NAEGRDRAFT_56281; pyruvate dehydrogenase E1 component subunit beta: NAEGRDRAFT_39315.
Step 2: 2-(alpha-Hydroxyethyl)thiamine diphosphate + Enzyme N6-(lipoyl)lysine <=> [Dihydrolipoyllysine-residue acetyltransferase] S-acetyldihydrolipoyllysine + Thiamin diphosphate (R03270, EC 1.2.4.1). Catalysed by pyruvate dehydrogenase E1 component subunit alpha: NAEGRDRAFT_56281; pyruvate dehydrogenase E1 component subunit beta: NAEGRDRAFT_39315.
Step 3: [Dihydrolipoyllysine-residue acetyltransferase] S-acetyldihydrolipoyllysine <=> Acetyl-CoA + Enzyme N6-(dihydrolipoyl)lysine. Acetyl-CoA + Enzyme N6-(dihydrolipoyl)lysine <=> CoA + [Dihydrolipoyllysine-residue acetyltransferase] S-acetyldihydrolipoyllysine (R02569, EC 2.3.1.12). Catalysed by pyruvate dehydrogenase E2 component (dihydrolipoyllysine-residue acetyltransferase): NAEGRDRAFT_38032.
Alternative to steps 1-3: Pyruvate => Acetyl-CoA. Pyruvate + CoA + NAD+ <=> Acetyl-CoA + CO2 + NADH + H+ (R00209, EC 1.2.1.104). Catalysed by pyruvate dehydrogenase E1 component subunit alpha: NAEGRDRAFT_56281; pyruvate dehydrogenase E1 component subunit beta: NAEGRDRAFT_39315; dihydrolipoyl dehydrogenase: NAEGRDRAFT_38237; pyruvate dehydrogenase E2 component (dihydrolipoyllysine-residue acetyltransferase): NAEGRDRAFT_38032.
Step 4: Enzyme N6-(dihydrolipoyl)lysine <=> Enzyme N6-(lipoyl)lysine. Enzyme N6-(dihydrolipoyl)lysine + NAD+ <=> Enzyme N6-(lipoyl)lysine + NADH + H+ (R07618, EC 1.8.1.4). Catalysed by dihydrolipoyl dehydrogenase: NAEGRDRAFT_38237.

## Further reactions
(S)-Malate <=> Pyruvate + CO2. (S)-Malate + NADP+ <=> Pyruvate + CO2 + NADPH + H+ (R00216, EC 1.1.1.40). Catalysed by malate dehydrogenase (oxaloacetate-decarboxylating)(NADP+): NAEGRDRAFT_59395.
Oxaloacetate <=> (S)-Malate. (S)-Malate + NAD+ <=> Oxaloacetate + NADH + H+ (R00342, EC 1.1.1.37). Catalysed by malate dehydrogenase: NAEGRDRAFT_60960, NAEGRDRAFT_77259; malate dehydrogenase: NAEGRDRAFT_83065.
Phosphoenolpyruvate => Pyruvate. ATP + Pyruvate <=> ADP + Phosphoenolpyruvate (R00200, EC 2.7.1.40). Catalysed by pyruvate kinase: NAEGRDRAFT_78488.
Acetyl-CoA => Acetate. Acetyl-CoA + H2O <=> CoA + Acetate (R00227, EC 3.1.2.1). Catalysed by acetyl-CoA hydrolase: NAEGRDRAFT_38428.
Acetate <=> Acetyl adenylate. ATP + Acetate <=> Diphosphate + Acetyl adenylate (R00316, EC 6.2.1.1). Catalysed by acetyl-CoA synthetase: NAEGRDRAFT_35145.
Acetyl adenylate <=> Acetyl-CoA. Acetyl adenylate + CoA <=> AMP + Acetyl-CoA (R00236, EC 6.2.1.1). Catalysed by acetyl-CoA synthetase: NAEGRDRAFT_35145.
Acetyl-CoA => Acetoacetyl-CoA. 2 Acetyl-CoA <=> CoA + Acetoacetyl-CoA (R00238, EC 2.3.1.9). Catalysed by acetyl-CoA C-acetyltransferase: NAEGRDRAFT_60411, NAEGRDRAFT_61951.
Acetyl-CoA => (R)-2-Hydroxybutane-1,2,4-tricarboxylate. Acetyl-CoA + H2O + 2-Oxoglutarate <=> (R)-2-Hydroxybutane-1,2,4-tricarboxylate + CoA (R00271, EC 2.3.3.14). Catalysed by homocitrate synthase: NAEGRDRAFT_34642.
(S)-Malate <=> Pyruvate. (S)-Malate + NAD+ <=> Pyruvate + CO2 + NADH + H+ (R00214, EC 1.1.1.39). Catalysed by malate dehydrogenase (decarboxylating): NAEGRDRAFT_76270, NAEGRDRAFT_81494.
Pyruvate => Oxaloacetate. ATP + Pyruvate + HCO3- <=> ADP + Orthophosphate + Oxaloacetate (R00344, EC 6.4.1.1). Catalysed by pyruvate carboxylase: NAEGRDRAFT_82148.
Acetyl-CoA => Malonyl-CoA. ATP + Acetyl-CoA + HCO3- <=> ADP + Orthophosphate + Malonyl-CoA (R00742, EC 6.4.1.2). Catalysed by acetyl-CoA carboxylase / biotin carboxylase 1: NAEGRDRAFT_59984.
(R)-Lactate <=> Pyruvate. (R)-Lactate + NAD+ <=> Pyruvate + NADH + H+ (R00704, EC 1.1.1.28). Catalysed by D-lactate dehydrogenase: NAEGRDRAFT_38025.
Oxaloacetate <=> Phosphoenolpyruvate. ATP + Oxaloacetate <=> ADP + Phosphoenolpyruvate + CO2 (R00341, EC 4.1.1.49). Catalysed by phosphoenolpyruvate carboxykinase (ATP): NAEGRDRAFT_38463.
Phosphoenolpyruvate => Pyruvate. Nucleoside triphosphate + Pyruvate <=> NDP + Phosphoenolpyruvate (R02320, EC 2.7.1.40). Catalysed by pyruvate kinase: NAEGRDRAFT_78488.
Oxaloacetate <=> Phosphoenolpyruvate. Diphosphate + Oxaloacetate <=> Orthophosphate + Phosphoenolpyruvate + CO2 (R00346, EC 4.1.1.38). Catalysed by phosphoenolpyruvate carboxykinase (diphosphate): NAEGRDRAFT_77359.
(S)-Malate <=> Fumarate. (S)-Malate <=> Fumarate + H2O (R01082, EC 4.2.1.2). Catalysed by fumarate hydratase, class I: NAEGRDRAFT_34693; fumarate hydratase, class II: NAEGRDRAFT_83307.
Ethanol <=> Acetaldehyde. Ethanol + NADP+ <=> Acetaldehyde + NADPH + H+ (R00746, EC 1.1.1.2). Catalysed by alcohol dehydrogenase (NADP+): NAEGRDRAFT_60591.
Acetaldehyde <=> Acetate. Acetaldehyde + NAD+ + H2O <=> Acetate + NADH + H+ (R00710, EC 1.2.1.3). Catalysed by aldehyde dehydrogenase (NAD+): NAEGRDRAFT_39494, NAEGRDRAFT_44855, NAEGRDRAFT_77543, NAEGRDRAFT_81202; aldehyde dehydrogenase family 7 member A1: NAEGRDRAFT_35633.
Ethanol <=> Acetaldehyde. Ethanol + NAD+ <=> Acetaldehyde + NADH + H+ (R00754, EC 1.1.1.1). Catalysed by S-(hydroxymethyl)glutathione dehydrogenase / alcohol dehydrogenase: NAEGRDRAFT_55836; alcohol dehydrogenase: NAEGRDRAFT_56035.
(R)-S-Lactoylglutathione => (R)-Lactate. (R)-S-Lactoylglutathione + H2O <=> Glutathione + (R)-Lactate (R01736, EC 3.1.2.6). Catalysed by hydroxyacylglutathione hydrolase: NAEGRDRAFT_31888.
(R)-S-Lactoylglutathione <=> Methylglyoxal. (R)-S-Lactoylglutathione <=> Glutathione + Methylglyoxal (R02530, EC 4.4.1.5). Catalysed by lactoylglutathione lyase: NAEGRDRAFT_70163.

## Other genes on the map
NAEGRDRAFT_78558: dihydrolipoamide acyltransferase [K13997]

## Compounds on the reference map, across all species
Pyruvate; Acetyl-CoA; Acetate; Oxaloacetate; Succinate; Formate; Thiamin diphosphate; Phosphoenolpyruvate; Malonyl-CoA; Acetaldehyde; Fumarate; (S)-Malate; (S)-Lactate; Acetyl phosphate; (R)-Lactate; Acetoacetyl-CoA; (S)-Lactaldehyde; Ethanol; Methylglyoxal; (R)-Lactaldehyde; (R)-2-Hydroxybutane-1,2,4-tricarboxylate; (R)-2-Ethylmalate; alpha-Isopropylmalate; Acetylenedicarboxylate; (R)-S-Lactoylglutathione; 2-Hydroxyethylenedicarboxylate; 2-(alpha-Hydroxyethyl)thiamine diphosphate; Acetyl adenylate; 2-Propylmalate; Enzyme N6-(lipoyl)lysine; Enzyme N6-(dihydrolipoyl)lysine; [Dihydrolipoyllysine-residue acetyltransferase] S-acetyldihydrolipoyllysine

## Modules complete in this genome
Pyruvate oxidation, pyruvate => acetyl-CoA (M00307)

## Related pathways
Glycolysis / Gluconeogenesis; Citrate cycle (TCA cycle); Fatty acid biosynthesis; Alanine, aspartate and glutamate metabolism; Glycine, serine and threonine metabolism; Valine, leucine and isoleucine biosynthesis; Lysine biosynthesis; Glyoxylate and dicarboxylate metabolism; Propanoate metabolism; Butanoate metabolism; Nicotinate and nicotinamide metabolism
